# Glutathione metabolism - Gordonia hongkongensis
KEGG pathway ghn00480
Organism: Gordonia hongkongensis (Prokaryotes > Bacteria > Actinomycetota > Gordonia)
Projected from a reference pathway through KEGG orthologs, so not all of it need apply to this organism.
Class: Metabolism > Metabolism of other amino acids

## Reactions
- L-Glutamate => gamma-L-Glutamyl-L-cysteine. ATP + L-Glutamate + L-Cysteine <=> ADP + Orthophosphate + gamma-L-Glutamyl-L-cysteine (R00894, EC 6.3.2.2). Catalysed by glutamate---cysteine ligase / carboxylate-amine ligase: MVF96_03175, MVF96_11035.
- 5-Oxoproline => L-Glutamate. ATP + 5-Oxoproline + 2 H2O <=> ADP + Orthophosphate + L-Glutamate (R00251, EC 3.5.2.9). Catalysed by 5-oxoprolinase (ATP-hydrolysing) subunit A: MVF96_04540.
- Glutathione => Glutathione disulfide. Hydrogen peroxide + 2 Glutathione <=> Glutathione disulfide + 2 H2O (R00274, EC 1.11.1.9). Catalysed by glutathione peroxidase: MVF96_03950, MVF96_12525.
- Cys-Gly => Glycine + L-Cysteine. Cys-Gly + H2O <=> L-Cysteine + Glycine (R00899, EC 3.4.11.1, 3.4.11.2). Catalysed by leucyl aminopeptidase: MVF96_15205; aminopeptidase N: pepN (MVF96_09990).
- R-S-Cysteinylglycine => S-Substituted L-cysteine + Glycine. R-S-Cysteinylglycine + H2O <=> S-Substituted L-cysteine + Glycine (R04951, EC 3.4.11.1, 3.4.11.2). Catalysed by leucyl aminopeptidase: MVF96_15205; aminopeptidase N: pepN.
- NADP+ => NADPH. Isocitrate + NADP+ <=> 2-Oxoglutarate + CO2 + NADPH + H+ (R00267, EC 1.1.1.42). Catalysed by isocitrate dehydrogenase: MVF96_20000.
- NADP+ => NADPH. beta-D-Glucose 6-phosphate + NADP+ <=> D-Glucono-1,5-lactone 6-phosphate + NADPH + H+ (R02736, EC 1.1.1.363, 1.1.1.49). Catalysed by glucose-6-phosphate 1-dehydrogenase: zwf (MVF96_11625), MVF96_20115.
- Putrescine => Spermidine. S-Adenosylmethioninamine + Putrescine <=> 5'-Methylthioadenosine + Spermidine (R01920, EC 2.5.1.16). Catalysed by spermidine synthase: MVF96_03335.
- Cadaverine => Aminopropylcadaverine. S-Adenosylmethioninamine + Cadaverine <=> 5'-Methylthioadenosine + Aminopropylcadaverine (R08359, EC 2.5.1.16). Catalysed by spermidine synthase: MVF96_03335.
